A KEGG organism pathway
Organism: Streptococcus pseudoporcinus (Prokaryotes > Bacteria > Bacilli > Streptococcus)
Genes are placed on KEGG's reference pathway by orthology. The organism may not use every step.

## Reactions
  2-Hydroxymuconate <=> gamma-Oxalocrotonate (R03966, EC 5.3.2.6). Catalysed by 4-oxalocrotonate tautomerase: xylH (NCTC13786_00188).
  (S)-3-Hydroxybutanoyl-CoA => Acetoacetyl-CoA. (S)-3-Hydroxybutanoyl-CoA + NADP+ <=> Acetoacetyl-CoA + NADPH + H+ (R01976, EC 1.1.1.157). Catalysed by 3-hydroxybutyryl-CoA dehydrogenase: paaH (NCTC13786_01518).
  Glutaconyl-1-CoA => Crotonoyl-CoA. Glutaconyl-1-CoA <=> Crotonoyl-CoA + CO2 (R03028, EC 1.3.8.6, 7.2.4.5). Catalysed by carboxybiotin decarboxylase: oadB (NCTC13786_01459); glutaconyl-CoA/methylmalonyl-CoA decarboxylase subunit gamma: gcdC (NCTC13786_01458).

Name of this pathway: Benzoate degradation - Streptococcus pseudoporcinus
KEGG pathway spsu00362
Class: Metabolism > Xenobiotics biodegradation and metabolism
